Organism: Rattus norvegicus (translated from human by orthology)
Evidence: text mining, prediction, high-throughput screens or automatic expansion of pathway diagrams; not curated as such by hand

Text-mined or predicted regulation:
1. A6IS54 induces transcription of [this gene product] [ExTRI; PMID 20133611]

Target: Slc30a2
Identifier: B4F7D8